Disease: PRIMORDIAL DWARFISM-IMMUNODEFICIENCY-LIPODYSTROPHY SYNDROME
Species: Mus musculus
Database: Rat Genome Database disease ontology annotations
Description: This disease is characterized by pre- and postnatal growth restriction, with extreme microcephaly, short stature, and absence of subcutaneous fat. There is also significant hematologic/immune dysfunction, with hypo- or agammaglobulinemia, as well as lymphopenia, anemia, and thrombocytopenia, and most affected individuals succumb to infection in early childhood.
Identifier: DOID:9004216
Synonyms: PDIL
Parent terms: is a primary immunodeficiency disease; is a lipodystrophy; is a Dwarfism
Evidence codes: ISO sequence orthology

Genes annotated directly (1):
- Prim1 (DNA primase, p49 subunit): ISO from OMIM; ISO from ClinVar PMID:25741868
